Organism: Ottowia oryzae. Proteins placed by automatic annotation (unreviewed entries).

Member: glycerol-3-phosphate dehydrogenase [NAD(P)(+)] (EC 1.1.1.94); glycerol-3-phosphate dehydrogenase (NAD(+)) (EC 1.1.1.8). Genes: gpsA (C6570_16610, A0A2S0MIE1)
  sn-glycerol 3-phosphate + NAD(+) = dihydroxyacetone phosphate + NADH + H(+) [RHEA:11092]
  sn-glycerol 3-phosphate + NADP(+) = dihydroxyacetone phosphate + NADPH + H(+) [RHEA:11096]

Pathway: glycerophospholipid metabolism (membrane lipid metabolism) in Ottowia oryzae.
